# HDAC5
Organism: Homo sapiens
Evidence: text mining, prediction, high-throughput screens or automatic expansion of pathway diagrams; not curated as such by hand
Identifier: Q9UQL6
Protein name: Histone deacetylase 5

Text-mined or predicted regulation:
PKD1 (Polycystin-1) acts on HDAC5 [REACH, Sparser; PMID 20495562, 24219103]
AGT (Angiotensinogen) acts on HDAC5 [REACH, Sparser; PMID 24152730]
EDN1 (Endothelin-1) acts on HDAC5 [Sparser; PMID 24152730]
LPIN1 (Phosphatidate phosphatase LPIN1) acts on HDAC5 [REACH; PMID 30511745]
PLN (Phospholamban) acts on HDAC5 [REACH; PMID 21998325]
RAPGEF3 (Rap guanine nucleotide exchange factor 3) acts on HDAC5 [REACH; PMID 23867755]
Transcription factors without a cited paper, each regulates transcription of HDAC5: ARID3A, ASCL1, ATF4, BHLHE22, CREB1, CTCFL, CUX1, E2F7, ELF1, FOXK2, FOXP2, GFI1B, HBP1, HMGN3, KLF6, MAZ, MBD1, MYCN, MYNN, NEUROD1, NFYA, NR2F6, NR5A2, NRF1, SMAD1, SP1, SREBF1, TBP, TFAP2A, TGIF2, ZBTB7A, ZHX1, ZHX2, ZKSCAN1, ZNF384, ZNF740 [ReMap, DoRothEA confidence D]; CEBPA, MITF [HOCOMOCO, JASPAR, PAZAR, DoRothEA confidence C]; CTCF, E2F4, EGR1, ETS1, FOS, FOXA1, GATA3, HNF4A, STAT1, TFAP2C [PAZAR, DoRothEA confidence D]; FLI1, NFE2L2, RARA, TFAP4 [HOCOMOCO, ReMap, DoRothEA confidence C]; MEF2C [HOCOMOCO, JASPAR, ReMap, DoRothEA confidence C]; MXI1 [ARACNe-GTEx, ReMap, DoRothEA confidence C]; PRDM14, ZNF263 [PAZAR, ReMap, DoRothEA confidence B]
Phosphorylation at Ser259 by PKD1 [REACH, Sparser; PMID 24219103]; SIK1 [REACH, Sparser; PMID 30021947]; RAPGEF3 [REACH; PMID 23867755]; AGT [REACH, Sparser; PMID 24152730]; LPIN1 [REACH; PMID 30511745]
Phosphorylation at Ser498 by PKD1 [REACH, Sparser; PMID 20495562, 24219103]; PLN [REACH; PMID 21998325]; SIK1 [REACH, Sparser; PMID 30021947]; RAPGEF3 [REACH; PMID 23867755]; AGT [Sparser; PMID 24152730]; EDN1 [Sparser; PMID 24152730]
Phosphorylation at Ser671 by PKD1 [REACH; PMID 20495562]